# Chromatin organisation > nucleosome remodeling > SWR1 chromatin remodeling complex > component SWC2

Organism: Setaria italica
Source: MapMan bin assignment (PLAZA 5.0)

Genes assigned to this bin (1):
- Seita.6G002500

Identifier: 12.4.4.2
Parent bin: Chromatin organisation > nucleosome remodeling > SWR1 chromatin remodeling complex
